# Aradu.VUC67 targets

Organism: Arachis duranensis
Source: PlantRegMap
Method: promoter scan with the factor's binding motif, no further support

Genes with the motif in their promoter (353):
Aradu.72QKL, Aradu.T7S9P, Aradu.XU9LX, Aradu.96IM0, Aradu.3Z6VE, Aradu.YU1CV, Aradu.A8886, Aradu.BS04E, Aradu.D800J, Aradu.IFR94, Aradu.NM7X5, Aradu.7ZE2Y, Aradu.E6FD3, Aradu.KC0AM, Aradu.UE7BN, Aradu.R42ZP, Aradu.X23GX, Aradu.E5VJJ, Aradu.LI3DS, Aradu.0JD39, Aradu.0JL20, Aradu.Y1TMX, Aradu.WZ6VA, Aradu.503J9, Aradu.V7M4B,
Aradu.I7LX5, Aradu.MRR38, Aradu.GBC5N, Aradu.KG0NP, Aradu.Z7TG8, Aradu.H2I13, Aradu.5KK7K, Aradu.0E2FW, Aradu.6F6U5, Aradu.GRE8B, Aradu.31L5X, Aradu.C5DEX, Aradu.R5AUE, Aradu.F48GW, Aradu.Z5HS0, Aradu.USC0M, Aradu.6JB9C, Aradu.ZK7M3, Aradu.UZQ1F, Aradu.9XQ5Q, Aradu.Y4NA5, Aradu.ZB0PL, Aradu.Z58ZW, Aradu.Y831A, Aradu.98ZMC,
Aradu.DCD0V, Aradu.41DJI, Aradu.RMC8Z, Aradu.5E9C0, Aradu.J36CM, Aradu.N0K5E, Aradu.A79KF, Aradu.GC2JI, Aradu.X9YRF, Aradu.Y026R, Aradu.YW6UW, Aradu.T631Q, Aradu.AM9JS, Aradu.G542J, Aradu.PK50H, Aradu.QY7MG, Aradu.Y6V5V, Aradu.57TSQ, Aradu.BR5IL, Aradu.L430C, Aradu.L74C6, Aradu.E5ATX, Aradu.0JJ3S, Aradu.HGT8J, Aradu.CM3KQ,
Aradu.W45UN, Aradu.50FPJ, Aradu.6V0W2, Aradu.I6VUB, Aradu.LV0K6, Aradu.Q9REZ, Aradu.HS6A6, Aradu.9CV6N, Aradu.AE6VJ, Aradu.48N80, Aradu.1G05H, Aradu.ZW165, Aradu.LUA73, Aradu.F2ILP, Aradu.25NPV, Aradu.XWZ7Z, Aradu.9U5H9, Aradu.M8Q81, Aradu.485AS, Aradu.B1C6F, Aradu.SSV2N, Aradu.R6VBU, Aradu.GU3PQ, Aradu.B3S1D, Aradu.GVV78,
Aradu.WP91H, Aradu.QIK83, Aradu.P9KZC, Aradu.YB498, Aradu.XLM93, Aradu.XJS0D, Aradu.YF7CH, Aradu.U95FU, Aradu.R5W1T, Aradu.628VW, Aradu.IFX7L, Aradu.TVX63, Aradu.RV0E2, Aradu.T4ZK9, Aradu.CK6IZ, Aradu.AK0V8, Aradu.Y6LUX, Aradu.HCK46, Aradu.Y44CQ, Aradu.7R7P7, Aradu.TNM6D, Aradu.A49U5, Aradu.86FYJ, Aradu.Y3A7M, Aradu.BJF5P,
Aradu.I6Z1G, Aradu.EPW50, Aradu.7J1H4, Aradu.F2U58, Aradu.W0PPM, Aradu.UX6F3, Aradu.MVT4J, Aradu.IM707, Aradu.AJ269, Aradu.TE0XJ, Aradu.G1M8H, Aradu.K79IH, Aradu.KG7TL, Aradu.9Y73U, Aradu.RF4C4, Aradu.J7YD0, Aradu.7P8BC, Aradu.UBY9D, Aradu.DH5V9, Aradu.QX5DL, Aradu.W4QBX, Aradu.CNT80, Aradu.2F2AY, Aradu.7LI9G, Aradu.KEH3G,
Aradu.DG88E, Aradu.QS902, Aradu.H0A5F, Aradu.HPW6K, Aradu.TV7E0, Aradu.PX8EF, Aradu.J7JL3, Aradu.D3YFW, Aradu.P4XQA, Aradu.96WXG, Aradu.168ME, Aradu.C0YC9, Aradu.I7KTV, Aradu.YKL3P, Aradu.GU3KU, Aradu.TF0TM, Aradu.X50R6, Aradu.PPP83, Aradu.WJG4Z, Aradu.00WGF, Aradu.A0MWV, Aradu.S4DGV, Aradu.17JBY, Aradu.LL6JS, Aradu.U3WDL,
Aradu.3SF2D, Aradu.E5DCR, Aradu.49YEL, Aradu.BIW4R, Aradu.BNY19, Aradu.L0S59, Aradu.Y328N, Aradu.D9FL7, Aradu.A7BCC, Aradu.32EAS, Aradu.TW3FF, Aradu.Z6GMH, Aradu.QTQ5I, Aradu.NHH15, Aradu.ZYN4B, Aradu.0G9H8, Aradu.G9V5D, Aradu.543MU, Aradu.QXN9V, Aradu.K4M96, Aradu.Q4PAU, Aradu.MG0LA, Aradu.5I6E9, Aradu.TUR0Y, Aradu.S118M,
Aradu.C7X7Y, Aradu.82YXZ, Aradu.X9JT0, Aradu.XYP7M, Aradu.MK13L, Aradu.N7MUQ, Aradu.RYI9N, Aradu.1D4XY, Aradu.AZ9IW, Aradu.UA6JC, Aradu.2CH60, Aradu.8UF31, Aradu.K2UJH, Aradu.D9M4W, Aradu.E6FTH, Aradu.XGX26, Aradu.PC3XG, Aradu.4707K, Aradu.9WA3D, Aradu.JBI6K, Aradu.XC4LK, Aradu.YA6WS, Aradu.CTE4G, Aradu.DX9QE, Aradu.IEU80,
Aradu.KRY7W, Aradu.JV7UU, Aradu.SC3I7, Aradu.1F823, Aradu.C96YL, Aradu.9T6Y6, Aradu.CZG08, Aradu.R9XZF, Aradu.L8X3X, Aradu.J3REE, Aradu.V3PH3, Aradu.I98S9, Aradu.88E60, Aradu.P7XZK, Aradu.9P68M, Aradu.L1TQM, Aradu.VXN4X, Aradu.L7ERT, Aradu.E8W7M, Aradu.6A6H0, Aradu.545W2, Aradu.ZC72Q, Aradu.01IYU, Aradu.PM2RX, Aradu.WP3JA,
Aradu.10ESY, Aradu.P3C6F, Aradu.XM8V9, Aradu.13PJQ, Aradu.U3CBH, Aradu.KG1UW, Aradu.YUF6V, Aradu.SMF39, Aradu.98NSS, Aradu.363KS, Aradu.1QY4W, Aradu.YLV00, Aradu.EW5NL, Aradu.2I4G0, Aradu.0IH2R, Aradu.LMA8E, Aradu.G7BLY, Aradu.K8QZY, Aradu.A3EVG, Aradu.0W3IT, Aradu.5V4KP, Aradu.2D05G, Aradu.HRE6Z, Aradu.KH3GJ, Aradu.WU5AJ,
Aradu.M5AZ6, Aradu.3D6WK, Aradu.E01S2, Aradu.VSR7R, Aradu.L3GIE, Aradu.T6JIG, Aradu.VH28S, Aradu.TQ3RZ, Aradu.EF08I, Aradu.D8W3H, Aradu.XU23G, Aradu.1L4C6, Aradu.KJJ3J, Aradu.2X8FS, Aradu.Z9XXW, Aradu.54BXB, Aradu.BG4KA, Aradu.DZ5Y1, Aradu.T6B66, Aradu.3E2SZ, Aradu.UVD4E, Aradu.GVM8D, Aradu.E6676, Aradu.URX60, Aradu.C0EWR,
Aradu.FSK1B, Aradu.2XW42, Aradu.93Y3Y, Aradu.6D72R, Aradu.Y3EGS, Aradu.FJF3V, Aradu.G4PX6, Aradu.HG8HI, Aradu.N610V, Aradu.P2LEZ, Aradu.37MW6, Aradu.Z293E, Aradu.ZSF73, Aradu.X0ZKN, Aradu.8P1ND, Aradu.G6GR7, Aradu.SS1XD, Aradu.SDQ6B, Aradu.HY7TP, Aradu.W5JRX, Aradu.R6UC6, Aradu.39DBI, Aradu.K7LGT, Aradu.EDR1Z, Aradu.ZF3WE,
Aradu.J0AF9, Aradu.GVV0Z, Aradu.95YVR, Aradu.J0KP3, Aradu.T4CIQ, Aradu.AT2YE, Aradu.RR91N, Aradu.EG7VW, Aradu.P72BL, Aradu.6Y8FM, Aradu.NF6WC, Aradu.NMQ1N, Aradu.VPR7N, Aradu.XLP63, Aradu.SH88G, Aradu.CZ7XQ, Aradu.M3DB4, Aradu.T1G99, Aradu.5296S, Aradu.EZ7WI, Aradu.E0E05, Aradu.DYJ62, Aradu.431XY, Aradu.49RAX, Aradu.4D2H2,
Aradu.PH4X0, Aradu.VW5I8, Aradu.80TED
